Riboflavin metabolism in Paracoccus halophilus JCM 14014
Subsystem of EMBL GEMs Paracoccus halophilus JCM 14014, a genome-scale metabolic model of Paracoccus halophilus JCM 14014. It holds 3 reactions and 4 genes.
The model file names no subsystems; reactions are grouped by the subsystem or pathway that their identifiers have in BiGG, VMH, KEGG or MetaCyc, so a group may be only a fragment of its pathway.

1. ACP1 FMN, EC 3.1.3.2
   FMN + H2O -> Phosphate + Riboflavin  (cytosol)
   Genes: WP_036738869.1

2. GTP cyclohydrolase II
   GTP + 3 H2O -> Formate + 2 H+ + Diphosphate + 2 5 Diamino 6 hydroxy 4 5 phosphoribosylamino pyrimidine  (cytosol)
   Genes: WP_036738644.1 or WP_036739481.1

3. Diaminohydroxyphosphoribosylaminopyrimidine deaminase
   H+ + H2O + 2 5 Diamino 6 hydroxy 4 5 phosphoribosylamino pyrimidine -> 5-Amino-6-(5'-phosphoribosylamino)uracil + Ammonium  (cytosol)
   Genes: WP_036738815.1

Genes: WP_036738869.1, WP_036738815.1, WP_036738644.1, WP_036739481.1